Organism: Rattus norvegicus (translated from human by orthology)

Regulation collected from pathway and interaction resources:
- Tsc2 activates (majority of sources) or inhibits [this gene product] [BioGRID, Cui2007, HINT, HPRD, InnateDB, IntAct, Lit-BM-17, SIGNOR, SPIKE, SignaLink3, Wang; PMID 10807585, 10915759, 11175345, 11741832, 15340059, 15963462, 16424383, 16464865, 21134130, 11741833, 12176984, 14551205, 14651849, 15851026, 15851513, 17077083, 17693255, 18411301, 20412061, 25263562, 33436626, 9580671, 9809973, 10585443, 11290735, 12511557, 12869586, 15342917, 17658474, 12167664, 16339216, 16636147, 20166753, 20226003, 21071413, 23331499]
- Akt1 (RAC-alpha serine/threonine-protein kinase) inhibits (majority of sources) or activates [this gene product] [ACSN, Cui2007, HPRD, PhosphoPoint, SPIKE, Wang; PMID 10722653, 10949026, 11715018, 11756412, 11923280, 12150915, 12172553, 15169778, 15808505, 16697215, 17052453, 17680028, 18372248, 18570873, 18636226, 20138985, 20214616, 20398329, 20832730, 9812896, 12167664, 16288292]
- A6IW61 inhibits [this gene product] [ACSN, HPRD, InnateDB, IntAct, PhosphoSite, REACH, SIGNOR, SPIKE, Sparser, iPTMnet, phosphoELM; PMID 17693255, 18716620, 20300203, 19188143, 20146692, 21559457, 22003905, 22017429, 22264792, 22408430, 22435559, 22980037, 23144589, 23203037, 29990625, 33193709, 18075516]
- Cdk1 (Cyclin-dependent kinase 1) inhibits (majority of sources) or activates [this gene product] [ACSN, HPRD, HPRD-phos, InnateDB, PhosphoPoint, PhosphoSite, RLIMS-P, SIGNOR, Sparser, Wang, iPTMnet, phosphoELM; PMID 14551205, 18414028, 11444800, 20006582, 29559472, 35096832]
- Tbc1d7 activates [this gene product] [HINT, HPRD, InnateDB, IntAct, Wang; PMID 17658474, 26893383, 33436626, 33961781]
- Plk1 acts on [this gene product] [HPRD, InnateDB, PhosphoSite, REACH, RLIMS-P, Sparser; PMID 16339216, 29559472, 35096832]
- Prkaa2 activates [this gene product] [ACSN, SIGNOR; PMID 14651849, 18692468, 19339977]
- A6JJR8 acts on [this gene product] [HINT, Lit-BM-17, NetworKIN; PMID 20368287, 17570479]
- Akt3 inhibits [this gene product] [ACSN, Cui2007, KEGG, Wang; PMID 12150915, 12172553]
- Gsk3b activates [this gene product] [ACSN, InnateDB, Wang; PMID 16959574, 15972957]
- Mapk1 inhibits [this gene product] [ACSN, SIGNOR, Wang; PMID 15851026, 17671177]
- A6J4J4 acts on [this gene product] [SPIKE; PMID 17525332]
- A6JFI0 inhibits [this gene product] [ARN, InnateDB; PMID 16043512]
- Mapk3 (Mitogen-activated protein kinase 3) inhibits [this gene product] [ACSN, Wang; PMID 15851026]
- Mapkapk2 inhibits [this gene product] [SPIKE; PMID 18075516]
- Rps6ka1 inhibits [this gene product] [ACSN, Wang; PMID 15342917]
- Rps6ka6 inhibits [this gene product] [ACSN, KEGG; PMID 15342917]
- Signalling regulators without a cited paper, each activates [this gene product]: Pask, Stk39 [KEGG]; Ptk2b [Cui2007, Wang]
- A0A0G2JSI8 represses transcription of [this gene product] [HTRIdb, TRRUST, DoRothEA confidence D; PMID 21036700, 20610535]
- A6K6Z2 induces transcription of [this gene product] [SIGNOR; PMID 20371605]
- Phosphorylation at Thr417 by Cdk1 [HPRD, KEA, PhosphoSite, RLIMS-P, SIGNOR, Sparser, phosphoELM; PMID 14551205, 29559472, 35096832]; Ccnb1 [SIGNOR; PMID 14551205]
- Phosphorylation at Ser468 by Plk1 [PhosphoSite, REACH, RLIMS-P, Sparser; PMID 29559472, 35096832]
- Phosphorylation at Ser487 by A6IW61 [PhosphoSite, REACH, SIGNOR, Sparser; PMID 17693255, 19188143, 20146692, 22003905, 22017429, 22264792, 22408430, 22435559, 22980037, 23144589, 23203037, 29990625, 33193709]; Ikbkb [SIGNOR; PMID 17693255, 19188143]
- Phosphorylation at Ser511 by A6IW61 [HPRD, PhosphoSite, REACH, SIGNOR, Sparser, phosphoELM; PMID 17693255, 19188143, 20146692, 21559457, 22003905, 22017429, 22264792, 22408430, 22435559, 22980037, 23144589, 23203037, 29990625, 33193709]; Ikbkb [SIGNOR; PMID 17693255, 19188143]
- Phosphorylation at Ser579 by Plk1 [PhosphoSite]
- Phosphorylation at Ser584 by Cdk1 [HPRD, KEA, PhosphoSite, SIGNOR, Sparser, phosphoELM; PMID 14551205, 29559472, 35096832]; Ccnb1 [SIGNOR; PMID 14551205]
- Phosphorylation at Thr1047 by Cdk1 [HPRD, KEA, PhosphoSite, SIGNOR, Sparser, phosphoELM; PMID 14551205, 29559472, 35096832]; Ccnb1 [SIGNOR; PMID 14551205]
- Binding partners, no direction known: A0A0G2K2B8 [HINT, HPRD; PMID 33961781, 35271311, 12176984]; A0A8I5ZMC0 [HINT, InnateDB, IntAct, SPIKE; PMID 17355907, 21653829]; A0A8I6A1X1 [InnateDB, SPIKE; PMID 17355907]; A0A8I6ADR3 [HINT, HPRD; PMID 10806479, 12226091]; A0A8I6GFY5 [InnateDB, SPIKE; PMID 17355907]; A6I4M1 [InnateDB, SPIKE; PMID 17355907]; Acta2 [InnateDB, SPIKE; PMID 17355907]; Becn1 [HINT, SPIKE; PMID 20562859]; Bex3 [InnateDB, Lit-BM-17, SPIKE; PMID 17355907]; Ccnb1 [HPRD, InnateDB; PMID 11444800]; Eif3f [InnateDB, SPIKE; PMID 17355907]; Ezr [HPRD, InnateDB; PMID 10806479]; Fth1-ps5 [HINT, InnateDB, IntAct, SPIKE; PMID 17355907, 21653829]; Nefl [HINT, HPRD, InnateDB, Lit-BM-17, SPIKE; PMID 12226091, 16713569]; Rassf7 [InnateDB, SPIKE; PMID 17355907]; Sfpq [InnateDB, SPIKE; PMID 17355907]; [this gene product] [BioGRID, HINT, Lit-BM-17; PMID 10585443, 17355907, 26893383, 33436626]; Ywhab [DOMINO, HINT, HPRD, IntAct, SPIKE; PMID 15324660, 33961781, 35271311, 12176984]; Ywhag [DOMINO, HINT, HPRD, IntAct, SPIKE; PMID 15324660, 17353931, 33961781, 35271311, 17145710]; Ywhaq [HPRD, SPIKE; PMID 12176984, 16713569]; Ywhaz [HINT, HPRD, InnateDB, SPIKE; PMID 12176984, 35271311, 16713569]

Target: Tsc1
Identifier: Q9Z136
Protein name: Hamartin